Helicobacter pylori TN2wt

Carbohydrate-active enzymes of this genome, by CAZy family (locus or protein name [GenBank protein]).
Taxonomy ID: 210
Lineage: cellular organisms; Bacteria; Pseudomonadati; Campylobacterota; Epsilonproteobacteria; Campylobacterales; Helicobacteraceae; Helicobacter
Glycoside Hydrolases (GH) in 4 proteins; GlycosylTransferases (GT) in 30 proteins; Carbohydrate Esterases (CE) in 1 proteins; Carbohydrate-Binding Modules (CBM) in 1 proteins

GH23
  DO80_07060 [BBK69650.1]
GH23+CBM50
  DO80_15290 [BBK70473.1]
GH24
  DO80_04040 (fragment) [BBK69348.1]
GH33
  neuraminidase [BBK69803.1]
GT2
  DO80_01740 (WbyL) [BBK69118.1]
GT4
  DO80_10570 [BBK70001.1]
GT8
  DO80_11260 [BBK70070.1]
  DO80_02220 [BBK69166.1]
  DO80_02750 (fragment) [BBK69219.1]
  DO80_02740 (RfaJ) (fragment) [BBK69218.1]
  DO80_11250 [BBK70069.1]
  DO80_13530 [BBK70297.1]
GT9
  DO80_05200 [BBK69464.1]
  DO80_00640 [BBK69008.1]
  DO80_01530 (WaaF) [BBK69097.1]
  DO80_03460 (RfaC) [BBK69290.1]
GT10
  DO80_10970 [BBK70041.1]
  DO80_07120 [BBK69656.1]
GT11
  DO80_01820 (fragment) [BBK69126.1]
  DO80_01830 (fragment) [BBK69127.1]
GT19
  DO80_05420 [BBK69486.1]
GT25
  DO80_08210 [BBK69765.1]
  DO80_06020 [BBK69546.1]
  DO80_08200 (fragment) [BBK69764.1]
  DO80_05810 [BBK69525.1]
GT28
  DO80_11730 (MurG) [BBK70117.1]
GT30
  DO80_10220 [BBK69966.1]
GT51
  DO80_08420 [BBK69786.1]
GT82
  DO80_02850 (fragment) [BBK69229.1]
  DO80_02860 (fragment) [BBK69230.1]
GT119
  DO80_06670 [BBK69611.1]
  DO80_15180 [BBK70462.1]
GT121
  DO80_04720 [BBK69416.1]
GTnc
  DO80_03920 (fragment) [BBK69336.1]
CE11
  DO80_04590 (LpxC) [BBK69403.1]